Organism: Neorhodopirellula pilleata. Proteins placed by automatic annotation (unreviewed entries).

Sub-pathway: (S)-dihydroorotate from bicarbonate
Step 1 of 3: carbamoyl-phosphate synthase (glutamine-hydrolyzing) (EC 6.3.5.5); glutaminase (EC 3.5.1.2). Genes: carA (Pla100_17160, A0A5C6AQI4)
  hydrogencarbonate + L-glutamine + 2 ATP + H2O = carbamoyl phosphate + L-glutamate + 2 ADP + phosphate + 2 H(+) [RHEA:18633]
  L-glutamine + H2O = L-glutamate + NH4(+) [RHEA:15889]
Step 1 of 3: carbamoyl-phosphate synthase (glutamine-hydrolyzing) (EC 6.3.5.5); carbamoyl-phosphate synthase (ammonia) (EC 6.3.4.16). Genes: carB (Pla100_43650, A0A5C6A0F5)
  hydrogencarbonate + L-glutamine + 2 ATP + H2O = carbamoyl phosphate + L-glutamate + 2 ADP + phosphate + 2 H(+) [RHEA:18633]
  hydrogencarbonate + NH4(+) + 2 ATP = carbamoyl phosphate + 2 ADP + phosphate + 2 H(+) [RHEA:18029]
Step 2 of 3: aspartate carbamoyltransferase (EC 2.1.3.2). Genes: pyrB_1 (Pla100_31320, A0A5C6A8X6)
  carbamoyl phosphate + L-aspartate = N-carbamoyl-L-aspartate + phosphate + H(+) [RHEA:20013]

Sub-pathway: UMP from orotate
Step 1 of 2: orotate phosphoribosyltransferase (EC 2.4.2.10). Genes: pyrE (Pla100_32720, A0A5C6A9B2)
  orotidine 5'-phosphate + diphosphate = orotate + 5-phospho-alpha-D-ribose 1-diphosphate [RHEA:10380]
Step 2 of 2: orotidine-5'-phosphate decarboxylase (EC 4.1.1.23). Genes: pyrF (Pla100_11900, A0A5C6AQW6)
  orotidine 5'-phosphate + H(+) = UMP + CO2 [RHEA:11596]

Not placed at a step:
Member. Genes: pyrD_1 (Pla100_00360, A0A5C6AU48)
  (S)-dihydroorotate + A = orotate + AH2 [RHEA:18073]
Other members. Genes: pyrB_2 (Pla100_40270, A0A5C6A1Q3), preA (Pla100_19360, A0A5C6AH34)

Pathway: UMP biosynthesis via de novo pathway (pyrimidine metabolism) in Neorhodopirellula pilleata.
